# Protein modification > phosphorylation > CMGC protein kinase superfamily > CDK protein kinase families > protein kinase (CDKG)

Organism: Spirodela polyrhiza
Source: MapMan bin assignment (PLAZA 5.0)

Genes assigned to this bin (2):
- Spipo4G0066000
- Spipo9G0054600

Identifier: 18.4.3.1.7
Parent bin: Protein modification > phosphorylation > CMGC protein kinase superfamily > CDK protein kinase families
